# Base excision repair - Yersinia rochesterensis
KEGG pathway ykr03410
Organism: Yersinia rochesterensis (Prokaryotes > Bacteria > Enterobacteria > Yersinia)
The steps and any description are KEGG's general ones. This genome's genes are matched to them by orthology.
Class: Genetic Information Processing > Replication and repair

Base excision repair (BER) is the predominant DNA damage repair pathway for the processing of small base lesions, derived from oxidation and alkylation damages. BER is normally defined as DNA repair initiated by lesion-specific DNA glycosylases and completed by either of the two sub-pathways: short-patch BER where only one nucleotide is replaced and long-patch BER where 2-13 nucleotides are replaced. Each sub-pathway of BER relies on the formation of protein complexes that assemble at the site of the DNA lesion and facilitate repair in a coordinated fashion. This process of complex formation appears to provide an increase in specificity and efficiency to the BER pathway, thereby facilitating the maintenance of genome integrity by preventing the accumulation of highly toxic repair intermediates.

Genes:
nth (CH54_471): endonuclease III [K10773; EC 3.2.2.-, 4.2.99.18]
ung (CH54_1511): uracil-DNA glycosylase [K03648; EC 3.2.2.27]
mutY (CH54_3361): A/G-specific adenine glycosylase [K03575; EC 3.2.2.31]
mutM (CH54_2648): DNA-formamidopyrimidine glycosylase [K10563; EC 3.2.2.23, 4.2.99.18]
CH54_770: hhH-GPD superbase excision DNA repair family protein [K01247; EC 3.2.2.21]
tag (CH54_2475): DNA-3-methyladenine glycosylase I family protein [K01246; EC 3.2.2.20]
xth (CH54_566): exodeoxyribonuclease III [K01142; EC 3.1.11.2]
CH54_4015: apurinic endonuclease family protein [K01151; EC 3.1.21.2]
polA (CH54_2560): DNA polymerase I [K02335; EC 2.7.7.7]
recJ (CH54_3421): single-stranded-DNA-specific exonuclease RecJ [K07462; EC 3.1.-.-]
ligA (CH54_1291): DNA ligase, NAD-dependent [K01972; EC 6.5.1.2]
CH54_2583: NAD-dependent DNA ligase adenylation domain protein [K01972; EC 6.5.1.2]
